# Carbohydrate metabolism > nucleotide sugar biosynthesis > UDP-N-acetylglucosamine biosynthesis

Organism: Chlamydomonas reinhardtii
Source: MapMan bin assignment (PLAZA 5.0)

Carbohydrate metabolism > nucleotide sugar biosynthesis > UDP-N-acetylglucosamine biosynthesis > de novo biosynthesis (4):
- CHLRE_08g379700v5 (uncharacterized protein)
- CHLRE_08g375500v5 (uncharacterized protein)
- CHLRE_12g560200v5 (uncharacterized protein)
- CHLRE_07g345300v5 (uncharacterized protein)

Carbohydrate metabolism > nucleotide sugar biosynthesis > UDP-N-acetylglucosamine biosynthesis > salvage biosynthesis (1):
CHLRE_17g720528v5

Identifier: 3.13.9
Parent bin: Carbohydrate metabolism > nucleotide sugar biosynthesis
Child terms with annotated genes: Carbohydrate metabolism > nucleotide sugar biosynthesis > UDP-N-acetylglucosamine biosynthesis > de novo biosynthesis (4); Carbohydrate metabolism > nucleotide sugar biosynthesis > UDP-N-acetylglucosamine biosynthesis > salvage biosynthesis (1)
